Organism: Candidatus Cryosericum terrychapinii. Proteins placed by automatic annotation (unreviewed entries).

Sub-pathway: FAD from FMN
Step 1 of 1: FAD synthase (EC 2.7.7.2); riboflavin kinase (EC 2.7.1.26). Genes: SMC7_02580 (A0A398D0Y0)
  FMN + ATP + H(+) = FAD + diphosphate [RHEA:17237]
  riboflavin + ATP = FMN + ADP + H(+) [RHEA:14357]

Pathway: FAD biosynthesis (cofactor biosynthesis) in Candidatus Cryosericum terrychapinii.
